Tetrahydrofolate interconversion in Streptomyces uncialis

Class: One-carbon metabolism. Proteins placed by automatic annotation (unreviewed entries).

Member: glycine hydroxymethyltransferase (EC 2.1.2.1). Genes: glyA (AB852_28660, A0A1Q4V1B1), glyA (AB852_05130, A0A1Q4VE28)
  (6R)-5,10-methylene-5,6,7,8-tetrahydrofolate + glycine + H2O = (6S)-5,6,7,8-tetrahydrofolate + L-serine [RHEA:15481]
Member: methylenetetrahydrofolate reductase (NADH) (EC 1.5.1.54); methylenetetrahydrofolate reductase [NAD(P)H] (EC 1.5.1.20). Genes: AB852_21330 (A0A1Q4V5E3)
  (6S)-5-methyl-5,6,7,8-tetrahydrofolate + NAD(+) = (6R)-5,10-methylene-5,6,7,8-tetrahydrofolate + NADH + H(+) [RHEA:19821]
Member: methylenetetrahydrofolate dehydrogenase (NADP(+)) (EC 1.5.1.5); methenyltetrahydrofolate cyclohydrolase (EC 3.5.4.9). Genes: folD (AB852_26365, A0A1Q4V1T3)
  (6R)-5,10-methylene-5,6,7,8-tetrahydrofolate + NADP(+) = (6R)-5,10-methenyltetrahydrofolate + NADPH [RHEA:22812]
  (6R)-5,10-methenyltetrahydrofolate + H2O = (6R)-10-formyltetrahydrofolate + H(+) [RHEA:23700]
